One subsystem of EMBL GEMs Salinivirga cyanobacteriivorans L21 Spi D4, a genome-scale metabolic model of Salinivirga cyanobacteriivorans L21 Spi D4: 8 reactions and 10 genes.
The model file names no subsystems; reactions are grouped by the subsystem or pathway that their identifiers have in BiGG, VMH, KEGG or MetaCyc, so a group may be only a fragment of its pathway.

- NADP+ + D-Serine ⇌ 2-Aminomalonate semialdehyde + H+ + NADPH in the cytosol. D-serine dehydrogenase, encoded by WP_057954003.1.
- NADP+ + L-Serine ⇌ 2-Aminomalonate semialdehyde + H+ + NADPH in the cytosol. L-serine dehydrogenase (EC 1.1.1.276), encoded by WP_057953592.1 or WP_057954003.1.
- L-Serine + 5,6,7,8-Tetrahydrofolate ⇌ Glycine + H2O + 5,10-Methylenetetrahydrofolate in the cytosol. Glycine hydroxymethyltransferase, reversible (EC 2.1.2.1), encoded by WP_057954424.1.
- Acetyl-CoA + Glycine ⇌ L-2-Amino-3-oxobutanoate + CoA in the cytosol. Glycine C-acetyltransferase (EC 2.3.1.37), encoded by WP_057952757.1.
- ATP + (R)-Glycerate → D-Glycerate 2-phosphate + ADP + H+ in the cytosol. Glycerate kinase (EC 2.7.1.31), no gene assigned.
- 3-Phospho-D-glycerate + NAD+ → 3-Phosphohydroxypyruvate + H+ + NADH in the cytosol. Phosphoglycerate dehydrogenase (EC 1.1.1.95), encoded by WP_057951385.1 or WP_057953147.1 or WP_057953306.1.
- 3-Phosphohydroxypyruvate + L-Glutamate → 2-Oxoglutarate + O-Phospho-L-serine in the cytosol. Phosphoserine transaminase (EC 2.6.1.52), encoded by WP_057951386.1.
- L-Serine → Ammonium + Pyruvate in the cytosol. L-serine deaminase (EC 4.3.1.19), encoded by WP_057952207.1 or WP_057954293.1.

Subsystem: Glycine and Serine Metabolism